Tyrosine metabolism in Pseudomonas poae RE*1-1-14
Subsystem of Path2Models BMID000000142439, a genome-scale metabolic model of Pseudomonas poae RE*1-1-14. It holds 13 reactions and 15 genes.
The model assigns no subsystems; reactions are grouped by the KEGG pathway of their KEGG reaction, so a group may be only a fragment of its pathway. Arrows are two-way because the pipeline did not curate directions.

- 2 H(+) + succinate(2-) + NADPH <-> 4-oxobutanoate + H2O + NADP(+) in the intracellular. Succinate-semialdehyde:NADP+ oxidoreductase (EC 1.2.1.16, 1.2.1.79), encoded by H045_RS07955 [H045_07965] or H045_RS13745 [H045_13810]. KEGG R00714.
- 2 H(+) + NADH(2-) + succinate(2-) <-> 4-oxobutanoate + H2O + NAD(+) in the intracellular. Succinate-semialdehyde:NAD+ oxidoreductase (EC 1.2.1.16, 1.2.1.24), encoded by H045_RS07955 [H045_07965] or H045_RS13745 [H045_13810]. KEGG R00713.
- 3,4-dihydroxyphenylethyleneglycol + NAD(+) <-> H(+) + NADH(2-) + 3,4-dihydroxymandelaldehyde in the intracellular. 3,4-dihydroxyphenylethyleneglycol:NAD+ oxidoreductase (EC 1.1.1.1), encoded by H045_RS03255 [H045_03280] or yiaY [H045_03770]. KEGG R04880.
- H2O + (3,4-dihydroxyphenyl)acetate + NAD(+) <-> H(+) + NADH(2-) + dioxygen + 4-hydroxyphenylacetate in the intracellular. 4-hydroxyphenylacetate,NADH:oxygen oxidoreductase (3-hydroxylating) (EC 1.14.14.9), encoded by H045_RS08955 [H045_09015]. KEGG R02698.
- H2O + (3,4-dihydroxyphenyl)acetate + NAD(+) <-> H(+) + NADH(2-) + 3-hydroxyphenylacetate + dioxygen in the intracellular. 3-Hydroxyphenylacetate,NADH:oxygen oxidoreductase (3-hydroxylating) (EC 1.14.14.9), encoded by H045_RS08955 [H045_09015]. KEGG R03299.
- CO(2) + homogentisate <-> 3-(4-hydroxyphenyl)pyruvate + dioxygen in the intracellular. 4-Hydroxyphenylpyruvate:oxygen oxidoreductase (hydroxylating,decarboxylating) (EC 1.13.11.27), encoded by hppD [H045_08520] or quiC [H045_17250]. KEGG R02521.
- 2-oxoglutarate + L-tyrosine zwitterion <-> 3-(4-hydroxyphenyl)pyruvate + L-glutamate in the intracellular. L-tyrosine:2-oxoglutarate aminotransferase (EC 2.6.1.1, 2.6.1.5, 2.6.1.57, 2.6.1.9), encoded by hisC [H045_01255] or hisC [H045_04635] or ptaA [H045_16355] or H045_RS12220 [H045_12265] or H045_RS13180 [H045_13230]. KEGG R00734.
- H(+) + H2O + dioxygen + L-tyrosine zwitterion <-> H(+) + NH4(+) + 3-(4-hydroxyphenyl)pyruvate + hydrogen peroxide in the intracellular. L-Tyrosine:oxygen oxidoreductase (deaminating) (EC 1.4.3.2), encoded by hisC [H045_01255] or hisC [H045_04635] or H045_RS12220 [H045_12265] or H045_RS13180 [H045_13230] or ptaA [H045_16355]. KEGG R00729.
- pyruvate + L-tyrosine zwitterion <-> 3-(4-hydroxyphenyl)pyruvate + L-alanine zwitterion in the intracellular. L-tyrosine:pyruvate aminotransferase (EC 2.6.1.58), encoded by hisC [H045_01255] or hisC [H045_04635] or H045_RS12220 [H045_12265] or H045_RS13180 [H045_13230] or ptaA [H045_16355]. KEGG R09254.
- H(+) + 4-maleylacetoacetate <-> homogentisate + dioxygen in the intracellular. Homogentisate:oxygen 1,2-oxidoreductase (decyclizing) (EC 1.13.11.5), encoded by hmgA [H045_01845]. KEGG R02519.
- 4-oxobutanoate + pyruvate <-> 4-hydroxy-2-ketopimelate in the intracellular. 4-hydroxy-2-oxo-heptandioate succinate semialdehyde-lyase (pyruvate-forming) (EC 4.1.2.-, 4.1.2.n4), encoded by hpaI [H045_07970]. KEGG R01645, R01647.
- 4-maleylacetoacetate <-> 4-fumarylacetoacetate(2-) in the intracellular. 4-Maleylacetoacetate cis-trans-isomerase (EC 5.2.1.2), encoded by maiA [H045_01855]. KEGG R03181.
- H2O + 4-fumarylacetoacetate(2-) <-> H(+) + acetoacetate + fumarate(2-) in the intracellular. 4-fumarylacetoacetate fumarylhydrolase (EC 3.7.1.2), encoded by fahA [H045_01850]. KEGG R01364.

Genes: hppD, quiC, H045_RS07955, H045_RS13745, H045_RS03255, yiaY, maiA, hmgA, H045_RS08955, hpaI, hisC, ptaA, H045_RS12220, H045_RS13180, fahA